Organism: Elaeis guineensis
Source: MapMan bin assignment (PLAZA 5.0)

Genes assigned to this bin (1):
- p5.00_sc00083_p0062

MapMan bin: RNA processing > pre-mRNA splicing > spliceosome-associated non-snRNP MOS4-associated complex (MAC) > core components > component MAC3
Identifier: 16.2.5.1.4
Parent bin: RNA processing > pre-mRNA splicing > spliceosome-associated non-snRNP MOS4-associated complex (MAC) > core components
